Organism: Bimuria novae-zelandiae CBS 107.79. Proteins placed by automatic annotation (unreviewed entries).

Member: tRNA (guanine(46)-N(7))-methyltransferase (EC 2.1.1.33). Genes: TRM8 (BU23DRAFT_530884, A0A6A5VD50)
  guanosine(46) in tRNA + S-adenosyl-L-methionine = N(7)-methylguanosine(46) in tRNA + S-adenosyl-L-homocysteine [RHEA:42708]
Other members. Genes: BU23DRAFT_513862 (A0A6A5UW62)

Pathway: N(7)-methylguanine-tRNA biosynthesis (trna modification) in Bimuria novae-zelandiae CBS 107.79.
